methylglyoxal degradation VIII

Organism: Panicum virgatum
Source: SwitchgrassCyc enzyme list, placed on PMN pathways by enzyme name (computationally predicted pathway/genome database)

Reaction steps:
1. methylglyoxal + glutathione => (R)-S-lactoylglutathione (EC 4.4.1.5; GLYOXI-RXN)
   enzyme: glyoxalase I, encoded by Pavir.7KG267800, Pavir.7KG041500, Pavir.6NG068500, Pavir.7KG382900, Pavir.6NG106100, Pavir.1NG171900, Pavir.1NG172019, Pavir.1NG171719, Pavir.3NG046600, Pavir.9KG145460, Pavir.9KG527500, Pavir.6KG089300, Pavir.6KG089400, Pavir.3KG079900, Pavir.1KG169300, Pavir.1KG168905, Pavir.7NG434600, Pavir.7NG263500, Pavir.7NG025200, Pavir.9NG178000
2. (R)-S-lactoylglutathione + H2O => H+ + glutathione + (R)-lactate (EC 3.1.2.6; GLYOXII-RXN)
   enzyme: Hydroxyacylglutathione hydrolase, encoded by Pavir.2KG375505, Pavir.9KG431100, Pavir.1KG553500, Pavir.9NG597100, Pavir.2NG433900
3. (R)-lactate + 2 oxidized c-type cytochrome => pyruvate + 2 reduced c-type cytochrome + 2 H+ (EC 1.1.2.4; D-LACTATE-DEHYDROGENASE-CYTOCHROME-RXN)
   enzyme: lactate dehydrogenase, encoded by Pavir.2KG068716, Pavir.2NG047701, Pavir.4NG230432

Genes (28): Pavir.7KG267800, Pavir.7KG041500, Pavir.6NG068500, Pavir.7KG382900, Pavir.6NG106100, Pavir.1NG171900, Pavir.1NG172019, Pavir.1NG171719, Pavir.3NG046600, Pavir.9KG145460, Pavir.9KG527500, Pavir.6KG089300, Pavir.6KG089400, Pavir.3KG079900, Pavir.1KG169300, Pavir.1KG168905, Pavir.7NG434600, Pavir.7NG263500, Pavir.7NG025200, Pavir.9NG178000, Pavir.2KG375505, Pavir.9KG431100, Pavir.1KG553500, Pavir.9NG597100, Pavir.2NG433900, Pavir.2KG068716, Pavir.2NG047701, Pavir.4NG230432

Identifier: PWY-5386-1
Synonyms: glyoxalase pathway; methylglyoxal catabolism
Pathway class: Aldehyde Degradation; Methylglyoxal Detoxification
Evidence in the reference record: computational, experimental
References: PMID 8824231, 9261170

Summary (from the reference record of this pathway):
Methylglyoxal is toxic compound that is formed as a by-product of glycolysis from triose phosphates through the action of triose-phosphate isomerase. One route by which methylglyoxal can be catabolized is a glyoxalase system in which methylglyoxal is condensed with glutathione to give S-D-lactoylglutathione by the action of glyoxalase I (GLO1) [PMID 8824231], and the glutathione thiolester is then hydrolyzed to lactic acid and glutathione by glyoxalase II (GLO2 and GLO4) [PMID 9261170]. The GLO2 gene is expressed on both glucose and glycerol and the active Glo2p protein is localized in the cytoplasm. The GLO4 gene is only active on glycerol and the active Glo4p is localized in the mitochondrial matrix [PMID 9261170]. Deletion of either GLO1 or GLO2 and GLO4 results in increased sensitivity to exogenous methylglyoxal [PMID 8824231][PMID 9261170].
